A KEGG organism pathway
Organism: Halanaeroarchaeum sp. HSR-CO (Prokaryotes > Archaea > Methanobacteriota > Halanaeroarchaeum)
Derived from the reference map by orthology, which does not show that the pathway is active here.

[Reactions]
7-Methyl-3-oxo-6-octenoyl-CoA => 5-Methylhex-4-enoyl-CoA. 7-Methyl-3-oxo-6-octenoyl-CoA + CoA <=> 5-Methylhex-4-enoyl-CoA + Acetyl-CoA (R08091, EC 2.3.1.16). Catalysed by acetyl-CoA acyltransferase: paaJ3 (HSRCO_2641), paaJ4 (HSRCO_2698).
5-Methyl-3-oxo-4-hexenoyl-CoA => 3-Methylcrotonyl-CoA. 5-Methyl-3-oxo-4-hexenoyl-CoA + CoA <=> 3-Methylcrotonyl-CoA + Acetyl-CoA (R08095, EC 2.3.1.16). Catalysed by acetyl-CoA acyltransferase: paaJ3, paaJ4.

This pathway is Pinene, camphor and geraniol degradation - Halanaeroarchaeum sp. HSR-CO.
KEGG pathway hahs00907
Class: Metabolism > Metabolism of terpenoids and polyketides
